Organism: Asanoa hainanensis. Proteins placed by automatic annotation (unreviewed entries).

Member: assimilatory sulfite reductase (ferredoxin) (EC 1.8.7.1). Genes: SAMN05421812_102431 (A0A239IL73)
  hydrogen sulfide + 6 oxidized [2Fe-2S]-[ferredoxin] + 3 H2O = sulfite + 6 reduced [2Fe-2S]-[ferredoxin] + 7 H(+) [RHEA:23132]

Pathway: nitrate reduction (assimilation) (nitrogen metabolism) in Asanoa hainanensis.
